Carbohydrate-active enzymes of one genome, by CAZy family (locus or protein name [GenBank protein]).
Glycoside Hydrolases (GH) in 80 proteins; GlycosylTransferases (GT) in 58 proteins; Polysaccharide Lyases (PL) in 13 proteins; Carbohydrate Esterases (CE) in 15 proteins; Carbohydrate-Binding Modules (CBM) in 12 proteins

GH1
  OVA16_01960 [WAC41163.1]
GH2
  OVA16_13290 [WAC39556.1]
  OVA16_13285 [WAC39555.1]
  OVA16_13735 [WAC39637.1]
GH2+CBMnc
  OVA16_13730 [WAC39636.1]
GH3
  OVA16_16165 (fragment) [WAC40101.1]
  OVA16_19485 [WAC40725.1]
  OVA16_19410 [WAC40710.1]
  OVA16_08775 [WAC42432.1]
  OVA16_13310 [WAC39560.1]
  OVA16_11140 (BglX) [WAC39167.1]
  OVA16_16160 (fragment) [WAC40100.1]
  OVA16_06175 [WAC41941.1]
GH9
  OVA16_05715 [WAC41857.1]
GH13
  OVA16_09075 [WAC42485.1]
  OVA16_09095 [WAC42489.1]
  OVA16_13850 (fragment) [WAC39658.1]
GH15
  OVA16_11910 [WAC39313.1]
GH16
  OVA16_06290 [WAC41964.1]
GH18
  OVA16_19520 [WAC42749.1]
  OVA16_05475 [WAC41815.1]
GH20
  OVA16_13965 [WAC39680.1]
  OVA16_18890 (fragment) [WAC40609.1]
  OVA16_18895 (fragment) [WAC40610.1]
  OVA16_11005 [WAC39141.1]
  OVA16_12925 [WAC39489.1]
  OVA16_05275 [WAC41775.1]
  OVA16_19405 [WAC40709.1]
  OVA16_13960 [WAC39679.1]
  OVA16_19490 [WAC40726.1]
  OVA16_11305 [WAC39197.1]
GH23
  OVA16_08430 [WAC42367.1]
GH23+CBM50+CBM50
  OVA16_03305 [WAC41406.1]
GH24
  OVA16_18740 [WAC40579.1]
GH26
  OVA16_08910 [WAC42456.1]
GH28
  OVA16_13140 [WAC39530.1]
GH29
  OVA16_02665 [WAC41291.1]
  OVA16_14500 (fragment) [WAC39780.1]
  OVA16_14505 (fragment) [WAC39781.1]
  OVA16_19500 [WAC40728.1]
GH30
  OVA16_08770 [WAC42431.1]
GH31
  OVA16_00150 [WAC40834.1]
  OVA16_09070 [WAC42484.1]
GH31+CBM32
  OVA16_02650 [WAC41288.1]
GH33
  OVA16_19495 [WAC40727.1]
GH35
  OVA16_19505 [WAC40729.1]
GH36
  OVA16_14585 [WAC39797.1]
  OVA16_14580 [WAC39796.1]
GH43+CBM91
  OVA16_17425 [WAC40332.1]
GH65
  OVA16_09090 [WAC42488.1]
  OVA16_08465 [WAC42374.1]
GH73+CBM50
  OVA16_05175 [WAC41755.1]
  OVA16_05170 [WAC41754.1]
GH88
  OVA16_19415 [WAC40711.1]
  OVA16_13325 [WAC39563.1]
  OVA16_02770 [WAC41312.1]
  OVA16_12855 [WAC39477.1]
  OVA16_13750 [WAC39640.1]
GH92
  OVA16_19470 [WAC40722.1]
GH95
  OVA16_14560 [WAC39792.1]
GH95+CE20
  OVA16_14565 [WAC39793.1]
GH97
  OVA16_13275 (fragment) [WAC39553.1]
  OVA16_13280 (fragment) [WAC39554.1]
GH105
  OVA16_13145 [WAC39531.1]
GH109
  OVA16_04420 [WAC41612.1]
GH125
  OVA16_19465 [WAC40721.1]
GH130
  OVA16_08900 [WAC42706.1]
  OVA16_19475 [WAC40723.1]
GH136
  OVA16_13945 [WAC39676.1]
GH144
  OVA16_11150 [WAC39169.1]
  OVA16_11145 [WAC39168.1]
GH154
  OVA16_02765 [WAC41311.1]
GH158
  OVA16_06280 (fragment) [WAC41962.1]
  OVA16_06285 (fragment) [WAC41963.1]
  OVA16_16175 [WAC40103.1]
GH171
  OVA16_00410 [WAC40885.1]
  OVA16_15280 [WAC39932.1]
GT1
  OVA16_06345 [WAC41974.1]
GT2
  OVA16_17375 [WAC40322.1]
  OVA16_05115 [WAC41745.1]
  OVA16_03525 [WAC41448.1]
  OVA16_14995 [WAC39877.1]
  OVA16_13105 [WAC39523.1]
  OVA16_10570 [WAC39058.1]
  OVA16_03545 [WAC41452.1]
  OVA16_16495 [WAC40156.1]
  OVA16_16935 [WAC40238.1]
  OVA16_06840 [WAC42067.1]
  OVA16_16770 (fragment) [WAC40208.1]
  OVA16_01680 [WAC41113.1]
  OVA16_06190 [WAC41944.1]
  OVA16_06855 [WAC42070.1]
  OVA16_10560 (fragment) [WAC39056.1]
  OVA16_06850 [WAC42069.1]
  OVA16_02370 [WAC41237.1]
  OVA16_02365 (fragment) [WAC41236.1]
  OVA16_16740 [WAC40202.1]
  OVA16_10610 [WAC39065.1]
  OVA16_10320 [WAC39011.1]
  OVA16_16500 [WAC40157.1]
  OVA16_05105 (fragment) [WAC41743.1]
GT2+GTnc
  OVA16_05100 [WAC41742.1]
GT4
  OVA16_01660 [WAC41109.1]
  OVA16_10525 (fragment) [WAC42713.1]
  OVA16_08390 (BshA) [WAC42359.1]
  OVA16_03530 [WAC41449.1]
  OVA16_10325 [WAC39012.1]
  OVA16_06200 [WAC41946.1]
  OVA16_16745 [WAC40203.1]
  OVA16_16735 [WAC40201.1]
  OVA16_10590 [WAC39061.1]
  OVA16_17385 (fragment) [WAC40324.1]
GT5
  OVA16_04960 (fragment) [WAC41715.1]
GT11
  OVA16_17365 [WAC40320.1]
GT19
  OVA16_16375 (LpxB) [WAC40134.1]
GT28
  OVA16_10680 (MurG) [WAC39079.1]
GT32
  OVA16_06865 (fragment) [WAC42072.1]
  OVA16_02350 [WAC41233.1]
  OVA16_06870 [WAC42073.1]
GT51
  OVA16_06920 [WAC42081.1]
  OVA16_13660 [WAC39623.1]
  OVA16_02595 [WAC41277.1]
  OVA16_14900 (fragment) [WAC39858.1]
GT119
  OVA16_10670 [WAC39077.1]
  OVA16_01070 (RodA) [WAC41005.1]
GT122
  OVA16_03540 [WAC41451.1]
GTnc
  OVA16_02380 [WAC41239.1]
  OVA16_18960 [WAC40623.1]
  OVA16_19170 [WAC40663.1]
  OVA16_16760 [WAC40206.1]
  OVA16_05355 [WAC41791.1]
  OVA16_06845 [WAC42068.1]
  OVA16_10565 [WAC39057.1]
  OVA16_02360 [WAC41235.1]
PL1
  OVA16_17430 [WAC40333.1]
  OVA16_04455 [WAC41619.1]
  OVA16_04440 [WAC41616.1]
PL6
  OVA16_06885 [WAC42075.1]
  OVA16_18505 [WAC40533.1]
  OVA16_18510 [WAC40534.1]
PL8
  OVA16_19450 [WAC40718.1]
PL10
  OVA16_13150 (PelA) [WAC39532.1]
PL17
  OVA16_18565 [WAC40544.1]
PL21
  OVA16_12710 [WAC39453.1]
PL31
  OVA16_18545 [WAC40541.1]
PL33
  OVA16_02660 [WAC41290.1]
PL38
  OVA16_13740 [WAC39638.1]
CE2
  OVA16_08945 (fragment) [WAC42707.1]
CE4
  OVA16_01915 [WAC41154.1]
CE8
  OVA16_01130 [WAC41016.1]
  OVA16_17435 [WAC40334.1]
  OVA16_04445 [WAC41617.1]
CE9
  OVA16_13975 (NagA) [WAC39682.1]
  OVA16_06710 (NagA) [WAC42045.1]
CE11
  OVA16_05520 [WAC41822.1]
CE12
  OVA16_17445 (fragment) [WAC40336.1]
  OVA16_17440 (fragment) [WAC40335.1]
  OVA16_17450 [WAC40337.1]
CE14
  OVA16_19920 (Bshb1) [WAC40806.1]
CE20
  OVA16_18575 [WAC40546.1]
  OVA16_13415 [WAC39579.1]
CBM32
  OVA16_08985 [WAC42468.1]
CBM35+GH36
  OVA16_14570 [WAC39794.1]
CBM48+GH13
  OVA16_00140 (GlgB) [WAC40832.1]
  OVA16_09105 [WAC42491.1]
CBM50+CBM50+CBM50+CBM50+CBM50
  OVA16_17120 [WAC40272.1]
CBM98
  OVA16_09060 [WAC42482.1]

Together, these records describe Pedobacter sp. SL55.